# Protein translocation > nucleus > nucleocytoplasmic transport > Ran-activation accessory protein (RanBP1)

Organism: Oropetium thomaeum
Source: MapMan bin assignment (PLAZA 5.0)

Genes assigned to this bin (2):
- Ot_Chr5_gn35935
- Ot_Chr4_g01010

Identifier: 23.5.1.5
Parent bin: Protein translocation > nucleus > nucleocytoplasmic transport
